FMN biosynthesis in Ktedonosporobacter rubrisoli

Class: Cofactor biosynthesis. Proteins placed by automatic annotation (unreviewed entries).

Sub-pathway: FMN from riboflavin (ATP route)
Step 1 of 1: riboflavin kinase (EC 2.7.1.26); FAD synthase (EC 2.7.7.2). Genes: EPA93_40880 (A0A4P6K1F4)
  riboflavin + ATP = FMN + ADP + H(+) [RHEA:14357]
  FMN + ATP + H(+) = FAD + diphosphate [RHEA:17237]
